L-leucine biosynthesis in Nostocoides australiense Ben110

Class: Amino-acid biosynthesis. Proteins placed by automatic annotation (unreviewed entries).

Sub-pathway: L-leucine from 3-methyl-2-oxobutanoate
Step 2 of 4: 3-isopropylmalate dehydratase (EC 4.2.1.33). Genes: leuD (BN11_2690002, W6JVB9), leuC (BN11_2690003, W6K3K0)
  (2R,3S)-3-isopropylmalate = (2S)-2-isopropylmalate [RHEA:32287]
Step 3 of 4: 3-isopropylmalate dehydrogenase (EC 1.1.1.85). Genes: leuB (BN11_100007, W6JSP1)
  (2R,3S)-3-isopropylmalate + NAD(+) = 4-methyl-2-oxopentanoate + CO2 + NADH [RHEA:32271]
Step 4 of 4: branched-chain-amino-acid transaminase (EC 2.6.1.42). Genes: ilvE (BN11_100008, W6JS03)
  L-isoleucine + 2-oxoglutarate = (S)-3-methyl-2-oxopentanoate + L-glutamate [RHEA:24801]
  L-leucine + 2-oxoglutarate = 4-methyl-2-oxopentanoate + L-glutamate [RHEA:18321]
  L-valine + 2-oxoglutarate = 3-methyl-2-oxobutanoate + L-glutamate [RHEA:24813]
